L-serine biosynthesis in Rhabdobacter roseus

Class: Amino-acid biosynthesis. Proteins placed by automatic annotation (unreviewed entries).

Sub-pathway: L-serine from 3-phospho-D-glycerate
Step 1 of 3: phosphoglycerate dehydrogenase (EC 1.1.1.95); 2-oxoglutarate reductase (EC 1.1.1.399). Genes: HNQ92_002672 (A0A840TY08)
  (2R)-3-phosphoglycerate + NAD(+) = 3-phosphooxypyruvate + NADH + H(+) [RHEA:12641]
  (R)-2-hydroxyglutarate + NAD(+) = 2-oxoglutarate + NADH + H(+) [RHEA:49612]
Step 2 of 3: phosphoserine transaminase (EC 2.6.1.52). Genes: HNQ92_002673 (A0A840TX68), HNQ92_004700 (A0A840U3X0)
  O-phospho-L-serine + 2-oxoglutarate = 3-phosphooxypyruvate + L-glutamate [RHEA:14329]
  4-(phosphooxy)-L-threonine + 2-oxoglutarate = (R)-3-hydroxy-2-oxo-4-phosphooxybutanoate + L-glutamate [RHEA:16573]
